Pathway: Arachidonic acid metabolism - Molothrus aeneus (bronzed cowbird)
KEGG pathway maen00590
Organism: Molothrus aeneus (bronzed cowbird) (Eukaryotes > Animals > Birds > Passeriformes)
Derived from the reference map by orthology, which does not show that the pathway is active here.
Only part of this genome's gene assignments is listed here.
Class: Metabolism > Lipid metabolism

## Reactions
- Phosphatidylcholine <=> Arachidonate. Phosphatidylcholine + H2O <=> 1-Acyl-sn-glycero-3-phosphocholine + Arachidonate (R01317, EC 3.1.1.4). Catalysed by secretory phospholipase A2: PLA2G12A (136555953), PLA2G12B (136559257), PLA2G10 (136563452), PLA2G1B (136564463), 136565508, 136565509, 136565549, 136568923; phospholipase B1, membrane-associated: PLB1 (136555261); cytosolic phospholipase A2: 136557477; calcium-independent phospholipase A2: PLA2G6 (136556779).
- Arachidonate => Prostaglandin G2. Arachidonate + 2 Oxygen <=> Prostaglandin G2 (R01590, EC 1.14.99.1). Catalysed by prostaglandin-endoperoxide synthase 1: PTGS1 (136564656); prostaglandin-endoperoxide synthase 2: PTGS2 (136560060).
- Prostaglandin G2 => Prostaglandin H2. Prostaglandin H2 + Acceptor + H2O <=> Prostaglandin G2 + Reduced acceptor (R00073, EC 1.14.99.1). Catalysed by prostaglandin-endoperoxide synthase 1: PTGS1; prostaglandin-endoperoxide synthase 2: PTGS2.
- Prostaglandin F2alpha => 15-Keto-prostaglandin F2alpha. Prostaglandin F2alpha + NAD+ <=> 15-Keto-prostaglandin F2alpha + NADH + H+ (R02683, EC 1.1.1.141). Catalysed by 15-hydroxyprostaglandin dehydrogenase (NAD): HPGD (136555542).
- Prostaglandin E2 => (5Z,13E)-11alpha-Hydroxy-9,15-dioxoprost-5,13-dienoate. Prostaglandin E2 + NAD+ <=> (5Z,13E)-11alpha-Hydroxy-9,15-dioxoprost-5,13-dienoate + NADH + H+ (R02580, EC 1.1.1.141). Catalysed by 15-hydroxyprostaglandin dehydrogenase (NAD): HPGD.
- (5Z,13E)-11alpha-Hydroxy-9,15-dioxoprost-5,13-dienoate => (5Z)-11alpha-Hydroxy-9,15-dioxoprostanoate. (5Z)-11alpha-Hydroxy-9,15-dioxoprostanoate + NAD+ <=> (5Z,13E)-11alpha-Hydroxy-9,15-dioxoprost-5,13-dienoate + NADH + H+ (R04556, EC 1.3.1.48). Catalysed by prostaglandin reductase 3: PTGR3 (136563596).
- (5Z,13E)-11alpha-Hydroxy-9,15-dioxoprost-5,13-dienoate => (5Z)-11alpha-Hydroxy-9,15-dioxoprostanoate. (5Z)-11alpha-Hydroxy-9,15-dioxoprostanoate + NADP+ <=> (5Z,13E)-11alpha-Hydroxy-9,15-dioxoprost-5,13-dienoate + NADPH + H+ (R04557, EC 1.3.1.48). Catalysed by prostaglandin reductase 3: PTGR3.
- Prostaglandin E2 => Prostaglandin F2alpha. Prostaglandin F2alpha + NADP+ <=> Prostaglandin E2 + NADPH + H+ (R02581, EC 1.1.1.184, 1.1.1.189). Catalysed by carbonyl reductase 1: CBR1 (136553793).
- Prostaglandin H2 <=> Prostaglandin D2 (R02266, EC 5.3.99.2). Catalysed by prostaglandin-H2 D-isomerase / glutathione transferase: HPGDS (136555934).
- Prostaglandin H2 <=> Thromboxane A2 (R02268, EC 5.3.99.5). Catalysed by thromboxane-A synthase: TBXAS1 (136556575).
- 15(S)-HPETE <=> 15H-11,12-EETA (R07042, EC 1.14.14.1). Catalysed by cytochrome P450 family 2 subfamily C: 136559213.
- 15(S)-HPETE <=> 11H-14,15-EETA (R07043, EC 1.14.14.1). Catalysed by cytochrome P450 family 2 subfamily C: 136559213.
- Arachidonate => 5(S)-HPETE. Arachidonate + Oxygen <=> 5(S)-HPETE (R01595, EC 1.13.11.34). Catalysed by arachidonate 5-lipoxygenase: ALOX5 (136559397).
- 5(S)-HPETE => Leukotriene A4. 5(S)-HPETE <=> Leukotriene A4 + H2O (R03058, EC 1.13.11.34). Catalysed by arachidonate 5-lipoxygenase: ALOX5.
- Leukotriene A4 => Leukotriene B4. Leukotriene A4 + H2O <=> Leukotriene B4 (R03057, EC 3.3.2.6). Catalysed by leukotriene-A4 hydrolase: LTA4H (136556459).
- Leukotriene B4 => 12-Keto-leukotriene B4. Leukotriene B4 + NAD+ <=> 12-Keto-leukotriene B4 + H+ + NADH (R03863, EC 1.3.1.48). Catalysed by prostaglandin reductase 3: PTGR3.
- Leukotriene B4 => 12-Keto-leukotriene B4. Leukotriene B4 + NADP+ <=> 12-Keto-leukotriene B4 + H+ + NADPH (R03864, EC 1.3.1.48). Catalysed by prostaglandin reductase 3: PTGR3.
- Leukotriene C4 => Leukotriene D4. Leukotriene C4 + H2O <=> Leukotriene D4 + L-Glutamate (R09875, EC 3.4.19.14). Catalysed by gamma-glutamyltranspeptidase / glutathione hydrolase / leukotriene-C4 hydrolase: GGT1 (136564215), GGT5 (136564239).
- Arachidonate => 20-HETE. Arachidonate + [Reduced NADPH---hemoprotein reductase] + Oxygen <=> 20-HETE + [Oxidized NADPH---hemoprotein reductase] + H2O (R07041, EC 1.14.14.80). Catalysed by long-chain fatty acid omega-monooxygenase: CYP2U1 (136555459).
- Arachidonate => 19(S)-HETE. Arachidonate + [Reduced NADPH---hemoprotein reductase] + Oxygen <=> 19(S)-HETE + [Oxidized NADPH---hemoprotein reductase] + H2O (R07046, EC 1.14.14.80). Catalysed by long-chain fatty acid omega-monooxygenase: CYP2U1.
- Arachidonate => 14,15-EET. Arachidonate + Oxygen + NADPH + H+ <=> 14,15-EET + NADP+ + H2O (R07048, EC 1.14.14.1). Catalysed by cytochrome P450 family 2 subfamily C: 136559213.
- Arachidonate => 11,12-EET. Arachidonate + Oxygen + NADPH + H+ <=> 11,12-EET + NADP+ + H2O (R07050, EC 1.14.14.1). Catalysed by cytochrome P450 family 2 subfamily C: 136559213.
- Arachidonate => 8,9-EET. Arachidonate + Oxygen + NADPH + H+ <=> 8,9-EET + NADP+ + H2O (R07051, EC 1.14.14.1). Catalysed by cytochrome P450 family 2 subfamily C: 136559213.
- Arachidonate => 5,6-EET. Arachidonate + Oxygen + NADPH + H+ <=> 5,6-EET + NADP+ + H2O (R07052, EC 1.14.14.1). Catalysed by cytochrome P450 family 2 subfamily C: 136559213.
- Arachidonate => 16(R)-HETE. Arachidonate + Oxygen + NADPH + H+ <=> 16(R)-HETE + NADP+ + H2O (R07054, EC 1.14.14.1). Catalysed by cytochrome P450 family 2 subfamily C: 136559213.
